Organism: Lonicera japonica
Source: MapMan bin assignment (PLAZA 5.0)

Biosynthesis (24):
Lj1A273G19, Lj1A608T32, Lj1A609G11, Lj1A610T8, Lj1A612G7, Lj1A615T8, Lj1A616G6, Lj1A987T48, Lj1C252T4, Lj2A10T42, Lj2A1171T14, Lj2C11T1, Lj2C680G7, Lj2C688T6, Lj4A48T66, Lj4A778G47, Lj4A834T41, Lj5A64T50, Lj7A353G34, Lj8A223G25, Lj8C32T4, Lj8C733T14, Lj9A546G13, Lj9A573G76

Perception and signal transduction (12):
Lj1A46T42 Lj1C41T6 Lj2P1182T11 Lj3P867T15 Lj4C65T11 Lj4P265T48 Lj6P743T12 Lj7C612T10 Lj7P637T33 Lj8P134T70 Lj9P678T20 Lju41C55T5

Modification and degradation (17):
Lj8A142T62, Lj1A110G7, Lj6A695G24, Lj7A549G59, Lj1A970G58, Lj1A817G51, Lj2A1064T68, Lj2A305T54, Lj3C835T2, Lj2A1107T66, Lj2A1107G63, Lju124A10T16, Lj2A1106T28, Lj1A111G21, Lj1A881T80, Lj1A1188T44, Lj2C123T12

Transport (1):
Lj6A760G42

MapMan bin: Phytohormone action > gibberellin
Identifier: 11.6
Parent bin: Phytohormone action
Child terms with annotated genes: Phytohormone action > gibberellin > biosynthesis (24); Phytohormone action > gibberellin > perception and signal transduction (12); Phytohormone action > gibberellin > modification and degradation (17); Phytohormone action > gibberellin > transport (1)
